Organism: Diaphorobacter ruginosibacter. Proteins placed by automatic annotation (unreviewed entries).

Sub-pathway: L-cysteine from L-serine
Step 2 of 2: cysteine synthase (EC 2.5.1.47). Genes: cysK (H9K76_19810, A0A7G9RMA8), cysM (H9K76_06435, A0A7G9RS97)
  O-acetyl-L-serine + hydrogen sulfide = L-cysteine + acetate [RHEA:14829]

Pathway: L-cysteine biosynthesis (amino-acid biosynthesis) in Diaphorobacter ruginosibacter.
